Pathway: Tryptophan metabolism - Roseinatronobacter sp. S2
KEGG pathway pbae00380
Organism: Roseinatronobacter sp. S2 (Prokaryotes > Bacteria > Alphaproteobacteria > Roseinatronobacter)
Projected from a reference pathway through KEGG orthologs, so not all of it need apply to this organism.
Class: Metabolism > Amino acid metabolism

## Reactions
* 3-Hydroxy-L-kynurenine => 3-Hydroxyanthranilate. 3-Hydroxy-L-kynurenine + H2O <=> 3-Hydroxyanthranilate + L-Alanine (R02668, EC 3.7.1.3). Catalysed by kynureninase: kynU (P8S53_14475).
* 3-Hydroxyanthranilate => Cinnavalininate. 2 3-Hydroxyanthranilate + 4 Oxygen <=> Cinnavalininate + 2 Superoxide + 2 Hydrogen peroxide + 2 H+ (R02670, EC 1.11.1.21, 1.11.1.6). Catalysed by catalase: P8S53_18745; catalase-peroxidase: katG (P8S53_10775).
* Indole-3-acetaldehyde => Indole-3-acetate. Indole-3-acetaldehyde + NAD+ + H2O <=> Indole-3-acetate + NADH + H+ (R02678, EC 1.2.1.3). Catalysed by aldehyde dehydrogenase (NAD+): P8S53_03070, P8S53_14030, P8S53_19115.
* (Indol-3-yl)acetamide => Indole-3-acetate. (Indol-3-yl)acetamide + H2O <=> Indole-3-acetate + Ammonia (R03096, EC 3.5.1.4). Catalysed by amidase: P8S53_15835.
* L-Formylkynurenine => Formylanthranilate. L-Formylkynurenine + H2O <=> Formylanthranilate + L-Alanine (R03936, EC 3.7.1.3). Catalysed by kynureninase: kynU.
* L-Kynurenine => Anthranilate. L-Kynurenine + H2O <=> Anthranilate + L-Alanine (R00987, EC 3.7.1.3). Catalysed by kynureninase: kynU.
* 3-Hydroxykynurenamine => 4,8-Dihydroxyquinoline. 3-Hydroxykynurenamine + Oxygen <=> 4,8-Dihydroxyquinoline + Ammonia + Hydrogen peroxide (R04907, EC 1.4.3.4). Catalysed by monoamine oxidase: P8S53_02960, P8S53_18885.
* 2-Oxoadipate => Glutaryl-CoA. 2-Oxoadipate + CoA + NAD+ <=> Glutaryl-CoA + CO2 + NADH + H+ (R01933, EC 1.2.1.-). Catalysed by dihydrolipoyl dehydrogenase: lpdA (P8S53_07675), lpdA (P8S53_09095), lpdA (P8S53_18220); 2-oxoglutarate dehydrogenase E2 component (dihydrolipoamide succinyltransferase): odhB (P8S53_09080).
* Glutaryl-CoA => Crotonoyl-CoA. Glutaryl-CoA + Electron-transferring flavoprotein <=> Crotonoyl-CoA + Reduced electron-transferring flavoprotein + CO2 (R02488, EC 1.3.8.6). Catalysed by glutaryl-CoA dehydrogenase: P8S53_06110.
* Crotonoyl-CoA => (S)-3-Hydroxybutanoyl-CoA. (S)-3-Hydroxybutanoyl-CoA <=> Crotonoyl-CoA + H2O (R03026, EC 4.2.1.17). Catalysed by 3-hydroxyacyl-CoA dehydrogenase / enoyl-CoA hydratase / 3-hydroxybutyryl-CoA epimerase: P8S53_07460, P8S53_18385.
* (S)-3-Hydroxybutanoyl-CoA => Acetoacetyl-CoA. (S)-3-Hydroxybutanoyl-CoA + NAD+ <=> Acetoacetyl-CoA + NADH + H+ (R01975, EC 1.1.1.35). Catalysed by 3-hydroxyacyl-CoA dehydrogenase / enoyl-CoA hydratase / 3-hydroxybutyryl-CoA epimerase: P8S53_07460, P8S53_18385.
* Acetoacetyl-CoA => Acetyl-CoA. 2 Acetyl-CoA <=> CoA + Acetoacetyl-CoA (R00238, EC 2.3.1.9). Catalysed by acetyl-CoA C-acetyltransferase: P8S53_01630, P8S53_01650, P8S53_07455, bktB (P8S53_08985), P8S53_17635, P8S53_18380.
* 5-Hydroxykynurenamine => 4,6-Dihydroxyquinoline. 5-Hydroxykynurenamine + H2O + Oxygen <=> 4,6-Dihydroxyquinoline + Ammonia + Hydrogen peroxide + H2O (R04908, EC 1.4.3.4). Catalysed by monoamine oxidase: P8S53_02960, P8S53_18885.
* Serotonin => 5-Hydroxyindoleacetaldehyde. Serotonin + H2O + Oxygen <=> 5-Hydroxyindoleacetaldehyde + Ammonia + Hydrogen peroxide (R02908, EC 1.4.3.4). Catalysed by monoamine oxidase: P8S53_02960, P8S53_18885.
* 5-Hydroxyindoleacetaldehyde => 5-Hydroxyindoleacetate. 5-Hydroxyindoleacetaldehyde + NAD+ + H2O <=> 5-Hydroxyindoleacetate + H+ + NADH (R04903, EC 1.2.1.3). Catalysed by aldehyde dehydrogenase (NAD+): P8S53_03070, P8S53_14030, P8S53_19115.
* Tryptamine => Indole-3-acetaldehyde. Tryptamine + H2O + Oxygen <=> Indole-3-acetaldehyde + Ammonia + Hydrogen peroxide (R02173, EC 1.4.3.4). Catalysed by monoamine oxidase: P8S53_02960, P8S53_18885.
